# Tyrosine metabolism - Thalassovita mediterranea
KEGG pathway tmd00350
Organism: Thalassovita mediterranea (Prokaryotes > Bacteria > Alphaproteobacteria > Thalassovita)
Genes are placed on KEGG's reference pathway by orthology. The organism may not use every step.
Class: Metabolism > Amino acid metabolism

[Tyrosine degradation, tyrosine => homogentisate (module M00044, partly present)]
(1) L-Tyrosine <=> 3-(4-Hydroxyphenyl)pyruvate. L-Tyrosine + 2-Oxoglutarate <=> 3-(4-Hydroxyphenyl)pyruvate + L-Glutamate (R00734, EC 2.6.1.1, 2.6.1.9). Catalysed by aspartate aminotransferase: KUV46_04370; histidinol-phosphate aminotransferase: hisC (KUV46_03935).
(2) 3-(4-Hydroxyphenyl)pyruvate => Homogentisate. 3-(4-Hydroxyphenyl)pyruvate + Oxygen <=> Homogentisate + CO2 (R02521, EC 1.13.11.27). Catalysed by 4-hydroxyphenylpyruvate dioxygenase: hppD (KUV46_10570).
(3) Homogentisate => 4-Maleylacetoacetate. Reaction R02519. No gene is listed for this step.
(4) 4-Maleylacetoacetate <=> 4-Fumarylacetoacetate (R03181, EC 5.2.1.2). Catalysed by maleylacetoacetate isomerase: maiA (KUV46_15285).
(5) 4-Fumarylacetoacetate => Acetoacetate + Fumarate. Acetoacetate + Fumarate <=> 4-Fumarylacetoacetate + H2O (R01364, EC 3.7.1.2). Catalysed by fumarylacetoacetate (FAA) hydrolase: KUV46_15290.

[Further reactions]
3,4-Dihydroxy-L-phenylalanine => Dopamine. 3,4-Dihydroxy-L-phenylalanine <=> Dopamine + CO2 (R02080, EC 4.1.1.28). Catalysed by aromatic-L-amino-acid/L-tryptophan decarboxylase: KUV46_14135.
L-Tyrosine => Tyramine. L-Tyrosine <=> Tyramine + CO2 (R00736, EC 4.1.1.28). Catalysed by aromatic-L-amino-acid/L-tryptophan decarboxylase: KUV46_14135.
Succinate semialdehyde => Succinate. Succinate semialdehyde + NAD+ + H2O <=> Succinate + NADH + H+ (R00713, EC 1.2.1.16). Catalysed by succinate-semialdehyde dehydrogenase / glutarate-semialdehyde dehydrogenase: KUV46_09430, KUV46_10950, KUV46_14105.
Succinate semialdehyde => Succinate. Succinate semialdehyde + NADP+ + H2O <=> Succinate + NADPH + H+ (R00714, EC 1.2.1.16, 1.2.1.79). Catalysed by succinate-semialdehyde dehydrogenase / glutarate-semialdehyde dehydrogenase: KUV46_09430, KUV46_10950, KUV46_14105.
3,4-Dihydroxyphenylethyleneglycol <=> 3,4-Dihydroxymandelaldehyde. 3,4-Dihydroxyphenylethyleneglycol + NAD+ <=> 3,4-Dihydroxymandelaldehyde + NADH + H+ (R04880, EC 1.1.1.1). Catalysed by S-(hydroxymethyl)glutathione dehydrogenase / alcohol dehydrogenase: KUV46_03450, KUV46_11410.
